Tetrahydrofolate biosynthesis in Corynebacterium timonense

Class: Cofactor biosynthesis. Proteins placed by automatic annotation (unreviewed entries).

Sub-pathway: 2-amino-4-hydroxy-6-hydroxymethyl-7,8-dihydropteridine diphosphate from 7,8-dihydroneopterin triphosphate
Step 3 of 4: dihydroneopterin aldolase (EC 4.1.2.25); 7,8-dihydroneopterin oxygenase (EC 1.13.11.81). Genes: SAMN04488539_0060 (A0A1H1L4J2)
  7,8-dihydroneopterin = 6-hydroxymethyl-7,8-dihydropterin + glycolaldehyde [RHEA:10540]
  7,8-dihydroneopterin + O2 = 7,8-dihydroxanthopterin + glycolaldehyde + formate + H(+) [RHEA:45332]
Step 4 of 4: 2-amino-4-hydroxy-6-hydroxymethyldihydropteridine diphosphokinase (EC 2.7.6.3). Genes: SAMN04488539_0061 (A0A1H1L4R7)
  6-hydroxymethyl-7,8-dihydropterin + ATP = (7,8-dihydropterin-6-yl)methyl diphosphate + AMP + H(+) [RHEA:11412]

Sub-pathway: 7,8-dihydrofolate from 2-amino-4-hydroxy-6-hydroxymethyl-7,8-dihydropteridine diphosphate and 4-aminobenzoate
Step 1 of 2: dihydropteroate synthase (EC 2.5.1.15). Genes: SAMN04488539_0059 (A0A1H1L4C2)
  (7,8-dihydropterin-6-yl)methyl diphosphate + 4-aminobenzoate = 7,8-dihydropteroate + diphosphate [RHEA:19949]

Not placed at a step:
Other members. Genes: SAMN04488539_1246 (A0A1H1QGJ5), SAMN04488539_1440 (A0A1H1R8E9)
